A KEGG organism pathway
Organism: Dyella telluris (Prokaryotes > Bacteria > other Gammaproteobacteria > Dyella)
Genes are placed on KEGG's reference pathway by orthology. The organism may not use every step.

Reaction sequence 1:
Step 1: UDP-glucose => UDP-glucuronate. UDP-glucose + H2O + 2 NAD+ <=> UDP-glucuronate + 2 NADH + 2 H+ (R00286, EC 1.1.1.22). Catalysed by UDPglucose 6-dehydrogenase: H8F01_21590.
Step 2: UDP-glucuronate <=> UDP-D-galacturonate (R01385, EC 5.1.3.6). Catalysed by UDP-glucuronate 4-epimerase: H8F01_00065, H8F01_15060.

Further reactions:
* beta-D-Glucuronoside => D-Glucuronate. H2O + beta-D-Glucuronoside <=> D-Glucuronate + Alcohol (R01478, EC 3.2.1.31). Catalysed by beta-glucuronidase: H8F01_19710.
* L-Galactose => L-Galactono-1,4-lactone. L-Galactose + NAD+ <=> L-Galactono-1,4-lactone + NADH + H+ (R07675, EC 1.1.1.122). Catalysed by D-threo-aldose 1-dehydrogenase: H8F01_19540, H8F01_19700, H8F01_20355.
* D-Glucuronolactone <=> D-Glucarate. D-Glucuronolactone + NAD+ + 2 H2O <=> D-Glucarate + NADH + H+ (R02957, EC 1.2.1.3). Catalysed by aldehyde dehydrogenase (NAD+): H8F01_02015.
* 2,5-Dioxopentanoate <=> 2-Oxoglutarate. 2,5-Dioxopentanoate + NADP+ + H2O <=> 2-Oxoglutarate + NADPH + H+ (R00264, EC 1.2.1.26, 1.2.1.3). Catalysed by aldehyde dehydrogenase (NAD+): H8F01_02015; 2,5-dioxopentanoate dehydrogenase: H8F01_16370.
* L-Arabinono-1,4-lactone <=> L-Arabinonate. L-Arabinono-1,4-lactone + H2O <=> L-Arabinonate (R02526, EC 3.1.1.15). Catalysed by L-arabinonolactonase: H8F01_11435.

The pathway described above: Ascorbate and aldarate metabolism - Dyella telluris
KEGG pathway dtl00053
Class: Metabolism > Carbohydrate metabolism

Modules complete in this genome:
* UDP-GlcA/GalA biosynthesis, UDP-Glc => UDP-GlcA => UDP-GalA (M00999)
